Solute transport > primary active transport > P-type ATPase superfamily > P1 family
Coffea canephora, MapMan bin assignment (PLAZA 5.0)

Identifier: 24.1.2.1
Parent bin: Solute transport > primary active transport > P-type ATPase superfamily
Child terms with annotated genes: Solute transport > primary active transport > P-type ATPase superfamily > P1 family > P1B-type heavy metal cation-transporting ATPase (HMA) (10)

Solute transport > primary active transport > P-type ATPase superfamily > P1 family > P1B-type heavy metal cation-transporting ATPase (HMA) (10):
- Cc07_g06460
- Cc06_g21680
- Cc00_g29250
- Cc00_g07800
- Cc08_g14520
- Cc02_g21550
- Cc03_g04410
- Cc08_g14510
- Cc08_g01100
- Cc09_g05420
